Glycerol degradation via glycerol kinase pathway in Rugamonas rubra

Class: Polyol metabolism. Proteins placed by automatic annotation (unreviewed entries).

Sub-pathway: sn-glycerol 3-phosphate from glycerol
Step 1 of 1: glycerol kinase (EC 2.7.1.30). Genes: glpK (SAMN02982985_02730, A0A1I4N2M8), glpK (SAMN02982985_03332, A0A1I4P8R0)
  glycerol + ATP = sn-glycerol 3-phosphate + ADP + H(+) [RHEA:21644]
